# Chromatin organisation > post-translational histone modification > histone acetylation > NuA4 histone acetyltransferase complex > helicase component RVB

Organism: Selaginella moellendorffii
Source: MapMan bin assignment (PLAZA 5.0)

Genes assigned to this bin (2):
- SMO351G0419
- SMO356G0332

Identifier: 12.3.1.1.4
Parent bin: Chromatin organisation > post-translational histone modification > histone acetylation > NuA4 histone acetyltransferase complex
